1,6-anhydro-N-acetylmuramate degradation in Thioalkalivibrio halophilus

Class: Amino-sugar metabolism. Proteins placed by automatic annotation (unreviewed entries).

Member: anhydro-N-acetylmuramic acid kinase (EC 2.7.1.170). Genes: anmK (B1A74_11385, A0A1V2ZW69)
  1,6-anhydro-N-acetyl-beta-muramate + ATP + H2O = N-acetyl-D-muramate 6-phosphate + ADP + H(+) [RHEA:24952]
